Organism: Kalanchoe laxiflora
Source: PlantRegMap
Method: promoter scan with the factor's binding motif, no further support

Genes with the motif in their promoter (491):
Kaladp0255s0007, Kaladp0060s0225, Kaladp0255s0011, Kaladp0032s0075, Kaladp0427s0027, Kaladp0098s0024, Kaladp0067s0213, Kaladp0032s0307, Kaladp0055s0432, Kaladp0055s0029, Kaladp0016s0363, Kaladp0045s0020, Kaladp0053s0325, Kaladp0015s0007, Kaladp0201s0006, Kaladp0016s0293, Kaladp0633s0001, Kaladp0020s0150, Kaladp0069s0086, Kaladp0090s0057, Kaladp0095s0755, Kaladp0010s0116, Kaladp0040s0273, Kaladp1072s0002, Kaladp0061s0112,
Kaladp0068s0361, Kaladp0055s0414, Kaladp0058s0223, Kaladp0053s0212, Kaladp0055s0330, Kaladp0092s0203, Kaladp0040s0323, Kaladp0045s0161, Kaladp0024s0291, Kaladp0080s0039, Kaladp0010s0214, Kaladp0095s0510, Kaladp0069s0039, Kaladp0076s0414, Kaladp0070s0090, Kaladp0061s0033, Kaladp0038s0054, Kaladp0045s0538, Kaladp0060s0339, Kaladp0087s0178, Kaladp0053s0368, Kaladp0013s0020, Kaladp0100s0050, Kaladp0059s0346, Kaladp0351s0029,
Kaladp0701s0002, Kaladp0058s0587, Kaladp1201s0005, Kaladp0081s0175, Kaladp0001s0270, Kaladp1222s0042, Kaladp0001s0099, Kaladp0054s0040, Kaladp0036s0268, Kaladp0036s0254, Kaladp0058s0485, Kaladp0037s0128, Kaladp0043s0097, Kaladp0877s0003, Kaladp0043s0189, Kaladp0039s0290, Kaladp0037s0116, Kaladp0036s0027, Kaladp0002s0091, Kaladp0019s0090, Kaladp0058s0571, Kaladp0022s0138, Kaladp0809s0110, Kaladp0064s0002, Kaladp0016s0295,
Kaladp0056s0127, Kaladp0011s0850, Kaladp1071s0020, Kaladp0515s0033, Kaladp0031s0107, Kaladp0822s0011, Kaladp0055s0553, Kaladp0076s0287, Kaladp0034s0180, Kaladp0008s0897, Kaladp0053s0537, Kaladp0003s0029, Kaladp0076s0288, Kaladp0067s0011, Kaladp0008s0245, Kaladp1250s0006, Kaladp0053s0457, Kaladp0010s0191, Kaladp0011s1093, Kaladp0977s0011, Kaladp0095s0756, Kaladp0008s0205, Kaladp0039s0291, Kaladp0011s0086, Kaladp0040s0446,
Kaladp0067s0198, Kaladp0011s1187, Kaladp0550s0010, Kaladp0099s0025, Kaladp0076s0044, Kaladp0084s0105, Kaladp0085s0123, Kaladp0037s0249, Kaladp0001s0090, Kaladp0008s0260, Kaladp0081s0127, Kaladp0047s0192, Kaladp0058s0562, Kaladp0062s0019, Kaladp0008s0444, Kaladp0058s0403, Kaladp0037s0170, Kaladp0053s0259, Kaladp0043s0186, Kaladp0087s0084, Kaladp0010s0141, Kaladp0058s0438, Kaladp0031s0101, Kaladp0053s0353, Kaladp0036s0151,
Kaladp0011s0604, Kaladp0674s0134, Kaladp0024s0791, Kaladp0045s0344, Kaladp0059s0299, Kaladp0095s0498, Kaladp0040s0563, Kaladp0008s0705, Kaladp0091s0167, Kaladp0068s0125, Kaladp0073s0080, Kaladp0063s0046, Kaladp0057s0042, Kaladp1221s0034, Kaladp0067s0232, Kaladp0016s0215, Kaladp0062s0195, Kaladp0031s0034, Kaladp0048s0430, Kaladp1221s0005, Kaladp0033s0108, Kaladp0037s0497, Kaladp0068s0189, Kaladp0515s0134, Kaladp0016s0353,
Kaladp0092s0231, Kaladp0055s0150, Kaladp0092s0151, Kaladp0059s0236, Kaladp0066s0044, Kaladp0071s0164, Kaladp0064s0084, Kaladp0159s0001, Kaladp1319s0014, Kaladp0011s1196, Kaladp0033s0077, Kaladp0038s0083, Kaladp0047s0038, Kaladp0024s0181, Kaladp0059s0074, Kaladp0062s0161, Kaladp0562s0001, Kaladp0091s0074, Kaladp0064s0114, Kaladp0666s0027, Kaladp0095s0628, Kaladp0053s0612, Kaladp0067s0066, Kaladp0008s0242, Kaladp0039s0570,
Kaladp0053s0638, Kaladp0026s0041, Kaladp0517s0008, Kaladp0057s0028, Kaladp0068s0377, Kaladp0070s0087, Kaladp0039s0648, Kaladp0081s0091, Kaladp0032s0358, Kaladp0037s0182, Kaladp0099s0097, Kaladp0867s0029, Kaladp0031s0155, Kaladp0059s0123, Kaladp0033s0068, Kaladp0036s0196, Kaladp0062s0156, Kaladp0032s0204, Kaladp0076s0416, Kaladp0011s0760, Kaladp0068s0165, Kaladp0043s0143, Kaladp0023s0061, Kaladp0008s0832, Kaladp0045s0539,
Kaladp0091s0018, Kaladp0008s0487, Kaladp0001s0232, Kaladp0515s0121, Kaladp0098s0265, Kaladp0057s0016, Kaladp0024s0134, Kaladp0048s0461, Kaladp1077s0008, Kaladp0930s0003, Kaladp0053s0198, Kaladp0068s0266, Kaladp0036s0017, Kaladp0082s0126, Kaladp0082s0028, Kaladp0550s0022, Kaladp0011s1317, Kaladp0053s0526, Kaladp0024s0703, Kaladp0056s0109, Kaladp0022s0243, Kaladp0098s0143, Kaladp0011s0508, Kaladp0045s0146, Kaladp0515s0053,
Kaladp0048s0753, Kaladp0088s0090, Kaladp0032s0316, Kaladp0075s0062, Kaladp0084s0059, Kaladp0262s0031, Kaladp0010s0122, Kaladp0085s0046, Kaladp0734s0003, Kaladp0043s0293, Kaladp0033s0249, Kaladp0101s0174, Kaladp0011s1102, Kaladp0036s0250, Kaladp0021s0025, Kaladp0067s0159, Kaladp0074s0030, Kaladp0048s0598, Kaladp1222s0011, Kaladp0011s0576, Kaladp0068s0194, Kaladp0048s0964, Kaladp0032s0326, Kaladp0574s0008, Kaladp0472s0014,
Kaladp0090s0029, Kaladp0070s0036, Kaladp0076s0302, Kaladp0024s0098, Kaladp0047s0205, Kaladp0033s0072, Kaladp0058s0618, Kaladp0060s0121, Kaladp0844s0013, Kaladp0058s0297, Kaladp0082s0186, Kaladp0001s0269, Kaladp0096s0099, Kaladp0037s0474, Kaladp0048s0536, Kaladp0002s0048, Kaladp0039s0098, Kaladp0098s0040, Kaladp0750s0004, Kaladp0058s0570, Kaladp0070s0054, Kaladp0023s0037, Kaladp0008s0361, Kaladp0056s0042, Kaladp0667s0001,
Kaladp0808s0053, Kaladp0042s0328, Kaladp0064s0067, Kaladp0095s0505, Kaladp0026s0128, Kaladp0040s0108, Kaladp0067s0149, Kaladp0011s1181, Kaladp0075s0074, Kaladp0073s0003, Kaladp0102s0012, Kaladp0059s0153, Kaladp0036s0312, Kaladp0538s0030, Kaladp0045s0017, Kaladp0024s0501, Kaladp0090s0006, Kaladp1183s0006, Kaladp0008s0044, Kaladp1221s0004, Kaladp0172s0027, Kaladp0016s0316, Kaladp0050s0161, Kaladp0087s0006, Kaladp0008s0503,
Kaladp0018s0049, Kaladp0099s0120, Kaladp0062s0153, Kaladp0011s0706, Kaladp0020s0114, Kaladp0076s0210, Kaladp0020s0151, Kaladp0087s0033, Kaladp0095s0255, Kaladp0045s0190, Kaladp0033s0036, Kaladp0079s0106, Kaladp0050s0149, Kaladp0399s0005, Kaladp0067s0148, Kaladp0101s0258, Kaladp0092s0158, Kaladp0020s0115, Kaladp0087s0083, Kaladp0010s0124, Kaladp0094s0079, Kaladp0102s0057, Kaladp0031s0021, Kaladp0096s0125, Kaladp0055s0030,
Kaladp0088s0105, Kaladp0039s0127, Kaladp0001s0164, Kaladp0032s0229, Kaladp0048s0348, Kaladp0040s0163, Kaladp0094s0097, Kaladp0044s0070, Kaladp0101s0088, Kaladp0038s0002, Kaladp0011s0160, Kaladp0039s0474, Kaladp0977s0006, Kaladp0098s0168, Kaladp0019s0025, Kaladp0042s0066, Kaladp0008s0081, Kaladp0015s0136, Kaladp0058s0440, Kaladp0953s0001, Kaladp0060s0014, Kaladp0102s0132, Kaladp0058s0404, Kaladp0024s0312, Kaladp0089s0112,
Kaladp0042s0318, Kaladp0095s0607, Kaladp0585s0001, Kaladp0058s0028, Kaladp0048s0457, Kaladp0101s0124, Kaladp0066s0002, Kaladp0053s0505, Kaladp0060s0434, Kaladp0024s0729, Kaladp0520s0012, Kaladp0039s0094, Kaladp0024s0794, Kaladp0050s0148, Kaladp0056s0105, Kaladp0037s0033, Kaladp0955s0001, Kaladp0060s0423, Kaladp0008s0309, Kaladp0053s0390, Kaladp0008s0548, Kaladp0015s0034, Kaladp0060s0394, Kaladp0026s0005, Kaladp0192s0037,
Kaladp0040s0388, Kaladp0043s0247, Kaladp0037s0379, Kaladp0065s0031, Kaladp0058s0557, Kaladp0076s0131, Kaladp0076s0340, Kaladp0742s0007, Kaladp0058s0266, Kaladp0003s0147, Kaladp0054s0080, Kaladp0094s0113, Kaladp0033s0067, Kaladp1071s0008, Kaladp0040s0736, Kaladp0033s0288, Kaladp0070s0182, Kaladp0043s0060, Kaladp0319s0001, Kaladp0075s0041, Kaladp0867s0007, Kaladp0011s0953, Kaladp0095s0450, Kaladp0055s0413, Kaladp0877s0007,
Kaladp0147s0001, Kaladp0048s0323, Kaladp0051s0066, Kaladp0082s0196, Kaladp0058s0481, Kaladp0027s0017, Kaladp0007s0083, Kaladp0101s0115, Kaladp0024s0894, Kaladp0062s0014, Kaladp0038s0022, Kaladp0088s0113, Kaladp0027s0021, Kaladp0318s0001, Kaladp0040s0546, Kaladp0011s0910, Kaladp0002s0013, Kaladp0102s0136, Kaladp0863s0016, Kaladp0011s0582, Kaladp0093s0188, Kaladp0079s0081, Kaladp0022s0156, Kaladp0039s0507, Kaladp0004s0007,
Kaladp0074s0024, Kaladp0072s0074, Kaladp0045s0361, Kaladp0093s0093, Kaladp0045s0369, Kaladp0016s0171, Kaladp0056s0116, Kaladp0047s0154, Kaladp0024s0893, Kaladp0053s0689, Kaladp0042s0087, Kaladp0058s0119, Kaladp0024s0109, Kaladp0011s1349, Kaladp0050s0143, Kaladp0033s0076, Kaladp0039s0113, Kaladp0098s0274, Kaladp0024s0559, Kaladp0996s0009, Kaladp0048s0904, Kaladp0031s0074, Kaladp0068s0316, Kaladp0098s0055, Kaladp0100s0104,
Kaladp0027s0057, Kaladp0748s0039, Kaladp0038s0102, Kaladp0050s0096, Kaladp0048s0499, Kaladp0092s0074, Kaladp0046s0262, Kaladp0040s0098, Kaladp0060s0036, Kaladp0019s0127, Kaladp0095s0608, Kaladp1245s0001, Kaladp0515s0181, Kaladp0058s0354, Kaladp0096s0038, Kaladp0024s0720, Kaladp0037s0319, Kaladp0060s0296, Kaladp0085s0073, Kaladp0079s0103, Kaladp0029s0082, Kaladp0101s0002, Kaladp0008s0160, Kaladp0053s0029, Kaladp0475s0003,
Kaladp0048s0595, Kaladp0005s0057, Kaladp0010s0030, Kaladp0058s0409, Kaladp0079s0020, Kaladp0416s0004, Kaladp0042s0135, Kaladp0045s0335, Kaladp0040s0680, Kaladp0005s0066, Kaladp0059s0096, Kaladp0003s0007, Kaladp0045s0157, Kaladp0020s0152, Kaladp0084s0043, Kaladp0057s0023

Regulon: Kaladp0059s0339 targets
